L-threonine biosynthesis in Candidatus Erwinia dacicola

Class: Amino-acid biosynthesis. Proteins placed by automatic annotation (unreviewed entries).

Sub-pathway: L-threonine from L-aspartate
Step 1 of 5: aspartate kinase (EC 2.7.2.4); homoserine dehydrogenase (EC 1.1.1.3). Genes: thrA (ACZ87_01515, A0A1E7Z1V0)
  L-aspartate + ATP = 4-phospho-L-aspartate + ADP [RHEA:23776]
  L-homoserine + NAD(+) = L-aspartate 4-semialdehyde + NADH + H(+) [RHEA:15757]
  L-homoserine + NADP(+) = L-aspartate 4-semialdehyde + NADPH + H(+) [RHEA:15761]
Step 2 of 5: aspartate-semialdehyde dehydrogenase (EC 1.2.1.11). Genes: asd (ACZ87_02571, A0A328TMF1)
  L-aspartate 4-semialdehyde + phosphate + NADP(+) = 4-phospho-L-aspartate + NADPH + H(+) [RHEA:24284]
Step 4 of 5: homoserine kinase (EC 2.7.1.39). Genes: thrB (ACZ87_01516, A0A1E7Z1X0)
  L-homoserine + ATP = O-phospho-L-homoserine + ADP + H(+) [RHEA:13985]
Step 5 of 5: threonine synthase (EC 4.2.3.1). Genes: thrC (ACZ87_01517, A0A1E7Z2B5)
  O-phospho-L-homoserine + H2O = L-threonine + phosphate [RHEA:10840]
